A KEGG organism pathway
Organism: Polaribacter cellanae (Prokaryotes > Bacteria > Bacteroidota > Polaribacter)
Projected from a reference pathway through KEGG orthologs, so not all of it need apply to this organism.
Only part of this genome's gene assignments is listed here.

Reactions:
* Penicillin => 6-Aminopenicillanate. Penicillin + H2O <=> Carboxylate + 6-Aminopenicillanate (R02170, EC 3.5.1.11). Catalysed by penicillin G amidase: J3359_15145.

Name of this pathway: Penicillin and cephalosporin biosynthesis - Polaribacter cellanae
KEGG pathway pcea00311
Class: Metabolism > Biosynthesis of other secondary metabolites

Penicillins (Penams) and cephalosporins (cephems) are beta-lactam antibiotics containing 6-aminopenicillanate (6-APA) and 7-aminocephalosporanate (7-ACA) nuclei, respectively. 6-APA and 7-ACA are key intermediates for a variety of semisynthetic penicillin and cephalosporin derivatives. Penicillins are produced only by fungi, while cephalosporins (including cephamycins) are produced by fungi and bacteria. Both antibiotics are synthesized from L-2-aminoadipate, L-cysteine and L-valine through a common pathway. It starts with the condensation of these three amino acids by the non-ribosomal peptide synthetase to form the tripeptide delta-(L-2-aminoadipyl)-L-cysteinyl-D-valine (ACV). The linear ACV tripeptide is then converted to bicyclic isopenicillin N by isopenicillin N synthase, in which the beta-lactam ring is formed. Isopenicillin N is the branch point of penicillin and cephalosporin pathways.
